L-isoleucine biosynthesis in Chimaeribacter californicus

Class: Amino-acid biosynthesis. Proteins placed by automatic annotation (unreviewed entries).

Sub-pathway: 2-oxobutanoate from L-threonine
Step 1 of 1: threonine ammonia-lyase (EC 4.3.1.19). Genes: ilvA (CYR55_15230, A0A2N5E1E4)
  L-threonine = 2-oxobutanoate + NH4(+) [RHEA:22108]

Sub-pathway: L-isoleucine from 2-oxobutanoate
Step 1 of 4: acetolactate synthase (EC 2.2.1.6). Genes: CYR55_15210 (A0A2N5E1D5), CYR55_03785 (A0A2N5EEU4), CYR55_03780 (A0A2N5EFD7)
  2 pyruvate + H(+) = (2S)-2-acetolactate + CO2 [RHEA:25249]
Step 2 of 4: ketol-acid reductoisomerase (NADP(+)) (EC 1.1.1.86); ketol-acid reductoisomerase [NAD(P)(+)] (EC 1.1.1.383). Genes: ilvC (CYR55_15240, A0A2N5E1D9)
  (2R)-2,3-dihydroxy-3-methylbutanoate + NADP(+) = (2S)-2-acetolactate + NADPH + H(+) [RHEA:22068]
  (2R,3R)-2,3-dihydroxy-3-methylpentanoate + NADP(+) = (S)-2-ethyl-2-hydroxy-3-oxobutanoate + NADPH + H(+) [RHEA:13493]
Step 3 of 4: dihydroxy-acid dehydratase (EC 4.2.1.9). Genes: ilvD (CYR55_15225, A0A2N5E1E6)
  (2R)-2,3-dihydroxy-3-methylbutanoate = 3-methyl-2-oxobutanoate + H2O [RHEA:24809]
  (2R,3R)-2,3-dihydroxy-3-methylpentanoate = (S)-3-methyl-2-oxopentanoate + H2O [RHEA:27694]
Step 3 of 4: dihydroxy-acid dehydratase (EC 4.2.1.9). Genes: ilvD (CYR55_14775, A0A2N5E251)
  (2R,3R)-2,3-dihydroxy-3-methylpentanoate = (S)-3-methyl-2-oxopentanoate + H2O [RHEA:27694]
  (2R)-2,3-dihydroxy-3-methylbutanoate = 3-methyl-2-oxobutanoate + H2O [RHEA:24809]
Step 4 of 4: branched-chain-amino-acid transaminase (EC 2.6.1.42). Genes: ilvE (CYR55_15220, A0A2N5E1D8)
  L-leucine + 2-oxoglutarate = 4-methyl-2-oxopentanoate + L-glutamate [RHEA:18321]
  L-valine + 2-oxoglutarate = 3-methyl-2-oxobutanoate + L-glutamate [RHEA:24813]
  L-isoleucine + 2-oxoglutarate = (S)-3-methyl-2-oxopentanoate + L-glutamate [RHEA:24801]
